L-homocysteine biosynthesis in Nicotiana sylvestris

Class: Amino-acid biosynthesis. Proteins placed by automatic annotation (unreviewed entries).

Sub-pathway: L-homocysteine from S-adenosyl-L-homocysteine
Step 1 of 1: adenosylhomocysteinase (EC 3.13.2.1). Genes: Q42939, LOC104235111 (A0A1U7XBS1)
  S-adenosyl-L-homocysteine + H2O = L-homocysteine + adenosine [RHEA:21708]
